L-valine biosynthesis

Organism: Zea mays CML333
Source: MaizeGDB_E2P2_CML333 E2P2 pathway table (computationally predicted pathway/genome database)

Reaction steps:
1. H+ + 2 pyruvate => (S)-2-acetolactate + CO2 (EC 2.2.1.6; ACETOLACTSYN-RXN)
   enzyme: acetolactate synthase, encoded by Zm00026ab112090, Zm00026ab182250, Zm00026ab185820, Zm00026ab244400, Zm00026ab249220
2. (S)-2-acetolactate + NADPH + H+ => (2R)-2,3-dihydroxy-3-methylbutanoate + NADP+ (EC 1.1.1.86; ACETOLACTREDUCTOISOM-RXN)
   enzyme: ketol-acid reductoisomerase (NADP(+)), encoded by Zm00026ab009610, Zm00026ab009620, Zm00026ab155720, Zm00026ab159260, Zm00026ab347530
3. (2R)-2,3-dihydroxy-3-methylbutanoate => 3-methyl-2-oxobutanoate + H2O (EC 4.2.1.9; DIHYDROXYISOVALDEHYDRAT-RXN)
   enzyme: dihydroxy-acid dehydratase, encoded by Zm00026ab038560, Zm00026ab177400
4. L-glutamate + 3-methyl-2-oxobutanoate <=> L-valine + 2-oxoglutarate (EC 2.6.1.42; BRANCHED-CHAINAMINOTRANSFERVAL-RXN)
   enzyme: branched-chain-amino-acid transaminase, encoded by Zm00026ab009590, Zm00026ab017500, Zm00026ab022720, Zm00026ab074060, Zm00026ab347970, Zm00026ab406460

Genes (18): Zm00026ab112090, Zm00026ab182250, Zm00026ab185820, Zm00026ab244400, Zm00026ab249220, Zm00026ab009610, Zm00026ab009620, Zm00026ab155720, Zm00026ab159260, Zm00026ab347530, Zm00026ab038560, Zm00026ab177400, Zm00026ab009590, Zm00026ab017500, Zm00026ab022720, Zm00026ab074060, Zm00026ab347970, Zm00026ab406460

Identifier: VALSYN-PWY
Pathway class: L-valine Biosynthesis
Linked pathways: 3-methyl-2-oxobutanoate -> phosphopantothenate biosynthesis I -> L-alanine biosynthesis I -> L-leucine biosynthesis
Evidence in the reference record: experimental

Summary (from the reference record of this pathway):
All three branched-chain amino acids, leucine, isoleucine and valine, are essential amino acids, which human and animals must obtain from their diet. The biosynthesis pathways in plants are largely inferred from microbial pathways. Valine and leucine are both derived from pyruvate. Their biosynthesis shares the same initial steps. On the other hand, isoleucine is derived from threonine. However, the isoleucine biosynthesis pathway is almost parallel to valine biosynthesis, except for its first step which involves a threonine deaminase. These two pathways share four common enzymes, each enzyme has dual substrate specificity. Many steps in the branched-chain amino acid biosynthesis pathways are commercially significant targets for herbicides. They include threonine deaminase, acetolactate synthase, and ketol-acid reductoisomerase. This pathway occurs in plastids.
